Pathway: Chloroalkane and chloroalkene degradation - Mycobacterium sp. MCS
KEGG pathway mmc00625
Organism: Mycobacterium sp. MCS (Prokaryotes > Bacteria > Actinomycetota > Mycobacterium)
Derived from the reference map by orthology, which does not show that the pathway is active here.
Class: Metabolism > Xenobiotics biodegradation and metabolism

Reactions:
* 1,2-Dichloroethane => 2-Chloroethanol. 1,2-Dichloroethane + H2O <=> 2-Chloroethanol + Hydrochloric acid (R05284, EC 3.8.1.5). Catalysed by haloalkane dehalogenase: Mmcs_4949.
* Chloroacetaldehyde => Chloroacetic acid. Chloroacetaldehyde + NAD+ + H2O <=> Chloroacetic acid + NADH + H+ (R05286, EC 1.2.1.3). Catalysed by aldehyde dehydrogenase (NAD+): Mmcs_4578, Mmcs_0090, Mmcs_4395, Mmcs_0217, Mmcs_0307, Mmcs_1781, Mmcs_2542, Mmcs_2008, Mmcs_3676.
* Chloroacetic acid => Glycolate. Chloroacetic acid + H2O <=> Glycolate + Hydrochloric acid (R05287, EC 3.8.1.2). Catalysed by 2-haloacid dehalogenase: Mmcs_0093.
* trans-1,3-Dichloropropene => trans-3-Chloro-2-propene-1-ol. trans-1,3-Dichloropropene + H2O <=> trans-3-Chloro-2-propene-1-ol + Hydrochloric acid (R05367, EC 3.8.1.5). Catalysed by haloalkane dehalogenase: Mmcs_4949.
* trans-3-Chloro-2-propene-1-ol => trans-3-Chloroallyl aldehyde. trans-3-Chloro-2-propene-1-ol + NAD+ <=> trans-3-Chloroallyl aldehyde + NADH + H+ (R05233, EC 1.1.1.1). Catalysed by alcohol dehydrogenase: Mmcs_3225; S-(hydroxymethyl)glutathione dehydrogenase / alcohol dehydrogenase: Mmcs_4585, Mmcs_0137; acetaldehyde dehydrogenase / alcohol dehydrogenase: Mmcs_0197; alcohol dehydrogenase, propanol-preferring: Mmcs_3405, Mmcs_1096.
* trans-3-Chloroallyl aldehyde => trans-3-Chloroacrylic acid. trans-3-Chloroallyl aldehyde + H2O <=> trans-3-Chloroacrylic acid + 2 H+ (R05237, EC 1.2.1.3). Catalysed by aldehyde dehydrogenase (NAD+): Mmcs_4578, Mmcs_0090, Mmcs_4395, Mmcs_0217, Mmcs_0307, Mmcs_1781, Mmcs_2542, Mmcs_2008, Mmcs_3676.
* cis-1,3-Dichloropropene => cis-3-Chloro-2-propene-1-ol. cis-1,3-Dichloropropene + H2O <=> cis-3-Chloro-2-propene-1-ol + Hydrochloric acid (R05368, EC 3.8.1.5). Catalysed by haloalkane dehalogenase: Mmcs_4949.
* cis-3-Chloro-2-propene-1-ol => cis-3-Chloroallyl aldehyde. cis-3-Chloro-2-propene-1-ol + NAD+ <=> cis-3-Chloroallyl aldehyde + NADH + H+ (R05234, EC 1.1.1.1). Catalysed by alcohol dehydrogenase: Mmcs_3225; S-(hydroxymethyl)glutathione dehydrogenase / alcohol dehydrogenase: Mmcs_4585, Mmcs_0137; acetaldehyde dehydrogenase / alcohol dehydrogenase: Mmcs_0197; alcohol dehydrogenase, propanol-preferring: Mmcs_3405, Mmcs_1096.
* cis-3-Chloroallyl aldehyde => cis-3-Chloroacrylic acid. cis-3-Chloroallyl aldehyde + H2O <=> cis-3-Chloroacrylic acid + 2 H+ (R05238, EC 1.2.1.3). Catalysed by aldehyde dehydrogenase (NAD+): Mmcs_4578, Mmcs_0090, Mmcs_4395, Mmcs_0217, Mmcs_0307, Mmcs_1781, Mmcs_2542, Mmcs_2008, Mmcs_3676.
